Organism: Roseovarius mucosus. Proteins placed by automatic annotation (unreviewed entries).

Sub-pathway: S-methyl-5-thio-alpha-D-ribose 1-phosphate from S-methyl-5'-thioadenosine (phosphorylase route)
Step 1 of 1: S-methyl-5'-thioadenosine phosphorylase (EC 2.4.2.28). Genes: mtnP (ROSMUCSMR3_03864, A0A1V0RUR1)
  S-methyl-5'-thioadenosine + phosphate = 5-(methylsulfanyl)-alpha-D-ribose 1-phosphate + adenine [RHEA:11852]

Pathway: L-methionine biosynthesis via salvage pathway (amino-acid biosynthesis) in Roseovarius mucosus.
